MapMan bin: Cell division > cell cycle organisation > cell cycle control > CYCLIN-dependent protein kinase complex > scaffolding component CKS
Species: Manihot esculenta
Database: MapMan bin assignment (MapMan store resource 540)
Identifier: 13.2.1.2.8
Parent bin: Cell division > cell cycle organisation > cell cycle control > CYCLIN-dependent protein kinase complex

Genes assigned to this bin (2):
- LOC110613210 (cyclin-dependent kinases regulatory subunit 1)
- LOC110625804 (cyclin-dependent kinases regulatory subunit 1)
